Organism: [Emmonsia] crescens. Proteins placed by automatic annotation (unreviewed entries).

Sub-pathway: sulfite from sulfate
Step 1 of 3: sulfate adenylyltransferase (EC 2.7.7.4); adenylyl-sulfate kinase (EC 2.7.1.25). Genes: MET3 (GX50_02350, A0A2B7ZN38)
  sulfate + ATP + H(+) = adenosine 5'-phosphosulfate + diphosphate [RHEA:18133]
  adenosine 5'-phosphosulfate + ATP = 3'-phosphoadenylyl sulfate + ADP + H(+) [RHEA:24152]
Step 2 of 3: adenylyl-sulfate kinase (EC 2.7.1.25). Genes: GX50_02439 (A0A2B7ZNJ0)
  adenosine 5'-phosphosulfate + ATP = 3'-phosphoadenylyl sulfate + ADP + H(+) [RHEA:24152]

Pathway: hydrogen sulfide biosynthesis (sulfur metabolism) in [Emmonsia] crescens.
